Organism: Yimella lutea. Proteins placed by automatic annotation (unreviewed entries).

Other members. Genes: FB459_3423 (A0A542EKI4)

Pathway: trehalose biosynthesis (glycan biosynthesis) in Yimella lutea.
